D-ribose degradation in Neorhizobium lilium

Class: Carbohydrate metabolism. Proteins placed by automatic annotation (unreviewed entries).

Sub-pathway: D-ribose 5-phosphate from beta-D-ribopyranose
Step 2 of 2: ribokinase (EC 2.7.1.15). Genes: rbsK (EPK99_14385, A0A3S3VHM5), rbsK (EPK99_22665, A0A444LAX6)
  D-ribose + ATP = D-ribose 5-phosphate + ADP + H(+) [RHEA:13697]
